UMP biosynthesis via salvage pathway in Acinetobacter boissieri

Class: Pyrimidine metabolism. Proteins placed by automatic annotation (unreviewed entries).

Sub-pathway: UMP from uracil
Step 1 of 1: uracil phosphoribosyltransferase (EC 2.4.2.9). Genes: upp (SAMN05421733_11313, A0A1G6JZC6)
  UMP + diphosphate = 5-phospho-alpha-D-ribose 1-diphosphate + uracil [RHEA:13017]
